16S rRNA modification in Paremcibacter congregatus ZYLT

Genome GCF_006385135.1 (Alphaproteobacteria); 11 of 16 orthologous groups present.

- RsmA, 16S rRNA A1518 and A1519 N6-dimethyltransferase RsmA/KsgA/DIM1 (COG0030; EC 2.1.1.182): FIV45_RS07135 (WP_099471682.1, 287 aa)
  adenosine(1518)/adenosine(1519) in 16S rRNA + 4 S-adenosyl-L-methionine = N(6)-dimethyladenosine(1518)/N(6)-dimethyladenosine(1519) in 16S rRNA + 4 S-adenosyl-L-homocysteine + 4 H(+)
- RsmB, 16S rRNA C967 or C1407 C5-methylase, RsmB/RsmF family (COG0144; EC 2.1.1.176): FIV45_RS10655 (WP_099472253.1, 430 aa), FIV45_RS18060 (WP_099474160.1, 440 aa)
  cytidine(967) in 16S rRNA + S-adenosyl-L-methionine = 5-methylcytidine(967) in 16S rRNA + S-adenosyl-L-homocysteine + H(+)
- RsmD, 16S rRNA G966 N2-methylase RsmD (COG0742; EC 2.1.1.171): FIV45_RS01345 (WP_099472654.1, 182 aa)
  guanosine(966) in 16S rRNA + S-adenosyl-L-methionine = N(2)-methylguanosine(966) in 16S rRNA + S-adenosyl-L-homocysteine + H(+)
- RsmE, 16S rRNA U1498 N3-methylase RsmE (COG1385; EC 2.1.1.193): FIV45_RS01465 (WP_099472586.1, 254 aa)
  uridine(1498) in 16S rRNA + S-adenosyl-L-methionine = N(3)-methyluridine(1498) in 16S rRNA + S-adenosyl-L-homocysteine + H(+)
- RsmG, 16S rRNA G527 N7-methylase RsmG (COG0357; EC 2.1.1.170): FIV45_RS17990 (WP_099474187.1, 217 aa)
  guanosine(527) in 16S rRNA + S-adenosyl-L-methionine = N(7)-methylguanosine(527) in 16S rRNA + S-adenosyl-L-homocysteine
- RmsH, 16S rRNA C1402 N4-methylase RsmH (COG0275; EC 2.1.1.199): FIV45_RS04320 (WP_099471174.1, 331 aa)
  cytidine(1402) in 16S rRNA + S-adenosyl-L-methionine = N(4)-methylcytidine(1402) in 16S rRNA + S-adenosyl-L-homocysteine + H(+)
- RsmI, 16S rRNA C1402 (ribose-2'-O) methylase RsmI (COG0313; EC 2.1.1.198): FIV45_RS11045 (WP_099472186.1, 290 aa)
  cytidine(1402) in 16S rRNA + S-adenosyl-L-methionine = 2'-O-methylcytidine(1402) in 16S rRNA + S-adenosyl-L-homocysteine + H(+)
- RimM, 16S rRNA maturation factor RimM (COG0806): FIV45_RS00270 (WP_099473967.1, 200 aa)
- RsuA, 16S rRNA U516 or 23S rRNA U2605 pseudouridylate synthase RsuA (COG1187; EC 5.4.99.19): FIV45_RS01350 (WP_099472651.1, 344 aa)
  uridine(516) in 16S rRNA = pseudouridine(516) in 16S rRNA
- YbeY, 16S rRNA maturation RNase YbeY (COG0319): FIV45_RS06675 (WP_099471597.1, 176 aa)
- RlmE, 16S rRNA U1369 methylase RlmE/FtsJ (COG0293): FIV45_RS10665 (WP_204602140.1, 244 aa)
Not found in this genome: RsmC (COG2813), IMP4 (COG2136), Nop10 (COG2260), Tsr3 (COG2042), GAR1 (COG3277)
